Organism: Panicum virgatum
Source: SwitchgrassCyc enzyme list, placed on PMN pathways by enzyme name (computationally predicted pathway/genome database)

Reaction steps:
1. castasterone + 3'-phosphoadenylyl-sulfate => a castasterone-sulfate + adenosine 3',5'-bisphosphate (EC 2.8.2)
   enzyme: castasterone sulfotransferase, encoded by Pavir.4KG179466
2. brassinolide + 3'-phosphoadenylyl-sulfate => a brassinolide sulfate + adenosine 3',5'-bisphosphate (EC 2.8.2)
   enzyme: brassinolide sulfotransferase, encoded by Pavir.4KG179466
3. brassinolide + UDP-α-D-glucose => brassinolide-23-O-glucoside + UDP + H+ (EC 2.4.1)
   no enzyme is linked to this step in the database
4. castasterone + UDP-α-D-glucose => castasterone-23-O-glucoside + UDP + H+ (EC 2.4.1)
   no enzyme is linked to this step in the database
5. brassinolide + dioxygen + a reduced two electron carrier => 26-hydroxybrassinolide + H2O + an oxidized electron carrier
   enzyme: brassinolide C-26 hydroxylase, encoded by Pavir.4KG033800, Pavir.4KG316400, Pavir.4KG093700, Pavir.1NG107100, Pavir.2KG566000, Pavir.2KG536300, Pavir.5NG347900, Pavir.5NG066500, Pavir.3NG076901, Pavir.5NG349600, Pavir.9KG411500, Pavir.9KG411100, Pavir.9KG411200, Pavir.3KG261900, Pavir.3KG128701, Pavir.1KG124800, Pavir.5KG257900, Pavir.5KG069674, Pavir.9NG548000, Pavir.2NG643500, Pavir.4NG151137, Pavir.9NG548100, Pavir.2NG611200, Pavir.4NG053200, Pavir.4NG189400, Pavir.9NG548500
6. castasterone + dioxygen + a reduced two electron carrier => 26-hydroxycastasterone + H2O + an oxidized electron carrier (EC 1.14.14)
   enzyme: castasterone C-26 hydroxylase, encoded by Pavir.4KG033800, Pavir.4KG316400, Pavir.4KG093700, Pavir.1NG107100, Pavir.2KG566000, Pavir.2KG536300, Pavir.5NG347900, Pavir.5NG066500, Pavir.3NG076901, Pavir.5NG349600, Pavir.9KG411500, Pavir.9KG411100, Pavir.9KG411200, Pavir.3KG261900, Pavir.3KG128701, Pavir.1KG124800, Pavir.5KG257900, Pavir.5KG069674, Pavir.9NG548000, Pavir.2NG643500, Pavir.4NG151137, Pavir.9NG548100, Pavir.2NG611200, Pavir.4NG053200, Pavir.4NG189400, Pavir.9NG548500

Genes (27): Pavir.4KG179466, Pavir.4KG033800, Pavir.4KG316400, Pavir.4KG093700, Pavir.1NG107100, Pavir.2KG566000, Pavir.2KG536300, Pavir.5NG347900, Pavir.5NG066500, Pavir.3NG076901, Pavir.5NG349600, Pavir.9KG411500, Pavir.9KG411100, Pavir.9KG411200, Pavir.3KG261900, Pavir.3KG128701, Pavir.1KG124800, Pavir.5KG257900, Pavir.5KG069674, Pavir.9NG548000, Pavir.2NG643500, Pavir.4NG151137, Pavir.9NG548100, Pavir.2NG611200, Pavir.4NG053200, Pavir.4NG189400, Pavir.9NG548500

The pathway described above is: brassinosteroids inactivation

Identifier: PWY-6546
Pathway class: Metabolite Inactivation; Metabolic Clusters; Plant Hormone Degradation
Linked pathways: brassinolide -> brassinosteroid biosynthesis II -> brassinosteroid biosynthesis I; castasterone -> brassinosteroid biosynthesis II -> brassinosteroid biosynthesis I
Evidence in the reference record: experimental
References: PMID 14605216, 16214889

Summary (from the reference record of this pathway):
Brassinosteroids (BR) are growth-promoting plant hormones. Brassinolide is the most active BR, whereas 26-hydroxybrassinolide is an inactive hormone [PMID 14605216]. Two CYP450s have been identified in Arabidopsis to inactivate BR, however via different biochemical mechanisms. CYP734A1 (previously called CYP72B1) was shown, biochemically and genetically, to be a C-26 hydroxylase that inactivates BR by converting brassinolide and castasteron to 26-hydroxybrassinolide and 26-hydroxycastasterone, respectively [PMID 14605216]. CYP72C1 is a homolog of CYP734A1. Although metabolite analysis of CYP72C1 over-expression mutant indicated that brassinolide, castasterone, 6-deoxocastasterone, 3-dehydro-6-deoxoteasterone, 6-deoxotyphasterol and typhasterol are all potential substrates of CYP72C1, no corresponding C-26 hydroxylation products was found [PMID 15773851]. The mode of action for CYP72C1 is unclear. In addition to 26-hydroxylation, BR may be inactivated by 23-O-glucosulation. Over-expression of the Arabidopsis UDP-glucosyltransferase UGT73C5 in Arabidopsis plants led to BR-deficient phenotypes. Feeding the UGT73C5-overexpressing plants with castasterone (CS) and brassinolide (BL) caused a two orders of magnitude increase of 23-O-glucosides of CS and BL. The results suggested a role of glucosylation by UGT73C5 in BR homeostasis [PMID 16214889]. A brassinosteroid sulfotransferase activity was also found in Arabidopsis which indicating another possible route of BR-inactivation [PMID 17039368].
